Lipoprotein biosynthesis (diacylglyceryl transfer) in Ruminiclostridium hungatei

Class: Protein modification. Proteins placed by automatic annotation (unreviewed entries).

Member: phosphatidylglycerol--prolipoprotein diacylglyceryl transferase (EC 2.5.1.145). Genes: lgt (CLHUN_00540, A0A1V4SQQ8)
  L-cysteinyl-[prolipoprotein] + a 1,2-diacyl-sn-glycero-3-phospho-(1'-sn-glycerol) = an S-1,2-diacyl-sn-glyceryl-L-cysteinyl-[prolipoprotein] + sn-glycerol 1-phosphate + H(+) [RHEA:56712]
